Organism: Solitalea canadensis DSM 3403, genome GCF_000242635.2 (Bacteroidota); 3 of 5 orthologous groups of one pathway present.

- XapA, Purine nucleoside phosphorylase (COG0005; EC 2.4.2.1): SOLCA_RS14505 (WP_014681218.1, 271 aa)
- Apt, Adenine/guanine phosphoribosyltransferases (COG0503; EC 2.4.2.7): SOLCA_RS01965 (WP_014678773.1, 177 aa)
- HptA, Hypoxanthine-guanine phosphoribosyltransferase (COG0634; EC 2.4.2.8): SOLCA_RS16615 (WP_014681621.1, 176 aa)
Not found in this genome: DeoD (COG0813), Hpt1 (COG2236)

Pathway or system: Purine salvage.
